Amino Acid Metabolism in Nonlabens dokdonensis DSW 6
Subsystem of EMBL GEMs Nonlabens dokdonensis DSW 6, a genome-scale metabolic model of Nonlabens dokdonensis DSW 6. It holds 4 reactions and 4 genes.
The model file names no subsystems; reactions are grouped by the subsystem or pathway that their identifiers have in BiGG, VMH, KEGG or MetaCyc, so a group may be only a fragment of its pathway.

1. L-alanine dehydrogenase, EC 1.4.1.1
   L-Alanine + H2O + NAD+ => H+ + NADH + Ammonium + Pyruvate  (cytosol)
   Genes: WP_015360949.1 or WP_015363361.1

2. Ornithine transacetylase, EC 2.3.1.35
   N2-Acetyl-L-ornithine + L-Glutamate <=> N-Acetyl-L-glutamate + Ornithine  (cytosol)
   Genes: WP_015363236.1

3. Phenylacetate-CoA ligase (indoleacetate)
   ATP + CoA + Indole 3 acetate => AMP + Diphosphate + S-2-(indol-3-yl)acetyl-CoA  (cytosol)
   Genes: WP_015361993.1

4. Phosphoserine:homoserine phosphotransferase
   L-Homoserine + O-Phospho-L-serine => O-Phospho-L-homoserine + L-Serine  (cytosol)

Genes: WP_015360949.1, WP_015363361.1, WP_015363236.1, WP_015361993.1